Organism: Trochodendron aralioides
Source: MapMan bin assignment (PLAZA 5.0)

Component (1):
TAR381G0263

Component (1):
TAR365G1115

MapMan bin: DNA damage response > mismatch repair (MMR) > MLH1-PMS1 heterodimer
Identifier: 14.7.2
Parent bin: DNA damage response > mismatch repair (MMR)
Child terms with annotated genes: DNA damage response > mismatch repair (MMR) > MLH1-PMS1 heterodimer > component MLH1 (1); DNA damage response > mismatch repair (MMR) > MLH1-PMS1 heterodimer > component PMS1 (1)
